Heparin biosynthesis in Leptocoma aspasia

Class: Glycan metabolism. Proteins placed by automatic annotation (unreviewed entries).

Member: heparosan-N-sulfate-glucuronate 5-epimerase (EC 5.1.3.17). Genes: Glce (LEPASP_R10053, A0A7L0VAA0)
  [heparosan-N-sulfate](n) = [heparan-N-sulfate](n) [RHEA:20197]
Member: [heparan sulfate]-glucosamine N-sulfotransferase (EC 2.8.2.8). Genes: Ndst1 (LEPASP_R01630, A0A7L0VD61)
  alpha-D-glucosaminyl-[heparan sulfate](n) + 3'-phosphoadenylyl sulfate = N-sulfo-alpha-D-glucosaminyl-[heparan sulfate](n) + adenosine 3',5'-bisphosphate + 2 H(+) [RHEA:21980]
Other members. Genes: Ndst2 (LEPASP_R04727, A0A7L0V629), Ndst4 (LEPASP_R01531, A0A7L0V916)
